Pathway: Glycine, serine and threonine metabolism - Pezoporus occidentalis (night parrot)
KEGG pathway pocc00260
Organism: Pezoporus occidentalis (night parrot) (Eukaryotes > Animals > Birds > Psittaciformes)
Projected from a reference pathway through KEGG orthologs, so not all of it need apply to this organism.
Only part of this genome's gene assignments is listed here.
Class: Metabolism > Amino acid metabolism

Serine is derived from 3-phospho-D-glycerate, an intermediate of glycolysis, and glycine is derived from serine. Threonine is an essential amino acid, which animals cannot synthesize. In bacteria and plants, threonine is derived from aspartate.

Betaine metabolism, animals, betaine => glycine (module M00974, complete in this genome):
1. Betaine => N,N-Dimethylglycine. Betaine + L-Homocysteine <=> N,N-Dimethylglycine + L-Methionine (R02821, EC 2.1.1.5). Catalysed by betaine-homocysteine S-methyltransferase: 134160430.
2. N,N-Dimethylglycine => Sarcosine. N,N-Dimethylglycine + Tetrahydrofolate + Electron-transferring flavoprotein <=> Sarcosine + 5,10-Methylenetetrahydrofolate + Reduced electron-transferring flavoprotein (R01565, EC 1.5.8.4). Catalysed by dimethylglycine dehydrogenase: DMGDH (134160425).
3. Sarcosine => Glycine. Sarcosine + Tetrahydrofolate + Electron-transferring flavoprotein <=> Glycine + 5,10-Methylenetetrahydrofolate + Reduced electron-transferring flavoprotein (R00611, EC 1.5.8.3). Catalysed by sarcosine dehydrogenase: SARDH (134175365).

Creatine pathway (module M00047, complete in this genome):
1. L-Arginine => Guanidinoacetate. L-Arginine + Glycine <=> L-Ornithine + Guanidinoacetate (R00565, EC 2.1.4.1). Catalysed by glycine amidinotransferase: GATM (134169151).
2. Guanidinoacetate => Creatine. S-Adenosyl-L-methionine + Guanidinoacetate <=> S-Adenosyl-L-homocysteine + Creatine (R01883, EC 2.1.1.2). Catalysed by guanidinoacetate N-methyltransferase: GAMT (134170957).
3. Creatine => Phosphocreatine. ATP + Creatine <=> ADP + Phosphocreatine (R01881, EC 2.7.3.2). Catalysed by creatine kinase: CKMT2 (134161224), CKB (134168399), CKMT1A (134176019).
4. Phosphocreatine => Creatinine. Phosphocreatine <=> Creatinine + Orthophosphate (R07420). Non-enzymatic.

Serine biosynthesis, glycerate-3P => serine (module M00020, partly present):
1. 3-Phospho-D-glycerate <=> 3-Phosphonooxypyruvate. Reaction R01513.
2. 3-Phosphonooxypyruvate <=> O-Phospho-L-serine. O-Phospho-L-serine + 2-Oxoglutarate <=> 3-Phosphonooxypyruvate + L-Glutamate (R04173, EC 2.6.1.52). Catalysed by phosphoserine aminotransferase: PSAT1 (134175224).
3. O-Phospho-L-serine => L-Serine. O-Phospho-L-serine + H2O <=> L-Serine + Orthophosphate (R00582, EC 3.1.3.3). Catalysed by phosphoserine phosphatase: PSPH (134162814).

Glycine cleavage system (module M00621, partly present):
1. Glycine + Lipoylprotein => [Protein]-S8-aminomethyldihydrolipoyllysine + CO2. Reaction R03425.
2. [Protein]-S8-aminomethyldihydrolipoyllysine + Tetrahydrofolate <=> Dihydrolipoylprotein + 5,10-Methylenetetrahydrofolate + Ammonia (R04125, EC 2.1.2.10). Catalysed by glycine cleavage system T protein (aminomethyltransferase): AMT (134159338).
3. Dihydrolipoylprotein => Lipoylprotein. Dihydrolipoylprotein + NAD+ <=> Lipoylprotein + NADH + H+ (R03815, EC 1.8.1.4). Catalysed by dihydrolipoyl dehydrogenase: DLD (134173858).
4. From the substrate of step 2: Glycine + Tetrahydrofolate => Ammonia + 5,10-Methylenetetrahydrofolate. Glycine + Tetrahydrofolate + NAD+ <=> 5,10-Methylenetetrahydrofolate + Ammonia + CO2 + NADH + H+ (R01221, EC 1.4.1.27). Catalysed by dihydrolipoyl dehydrogenase: DLD; glycine cleavage system T protein (aminomethyltransferase): AMT.

Further reactions:
* Sarcosine => Glycine. Sarcosine + H2O + Oxygen <=> Glycine + Formaldehyde + Hydrogen peroxide (R00610, EC 1.5.3.1). Catalysed by sarcosine oxidase / L-pipecolate oxidase: PIPOX (134165548).
* L-Serine => Pyruvate. L-Serine <=> Pyruvate + Ammonia (R00220, EC 4.3.1.19). Catalysed by threonine dehydratase: 134160888.
* Choline => Betaine aldehyde. Choline + Acceptor <=> Betaine aldehyde + Reduced acceptor (R01025, EC 1.1.99.1). Catalysed by choline dehydrogenase: CHDH (134159580).
* Glycine => Glyoxylate. Glycine + H2O + Oxygen <=> Glyoxylate + Ammonia + Hydrogen peroxide (R00366, EC 1.4.3.3). Catalysed by D-amino-acid oxidase: DAO (134161922).
* Glycine <=> L-2-Amino-3-oxobutanoic acid. Acetyl-CoA + Glycine <=> CoA + L-2-Amino-3-oxobutanoic acid (R00371, EC 2.3.1.29). Catalysed by glycine C-acetyltransferase: GCAT (134164606).
* Glycine <=> Glyoxylate. Glycine + 2-Oxoglutarate <=> Glyoxylate + L-Glutamate (R00372, EC 2.6.1.44). Catalysed by alanine-glyoxylate transaminase / (R)-3-amino-2-methylpropionate-pyruvate transaminase: AGXT2 (134160683); alanine-glyoxylate transaminase / serine-glyoxylate transaminase / serine-pyruvate transaminase: AGXT (134159785).
* Glycine => 5-Aminolevulinate. Succinyl-CoA + Glycine <=> 5-Aminolevulinate + CoA + CO2 (R00830, EC 2.3.1.37). Catalysed by 5-aminolevulinate synthase: ALAS1 (134159408).
* L-Threonine => 2-Oxobutanoate. L-Threonine <=> 2-Oxobutanoate + Ammonia (R00996, EC 4.3.1.19). Catalysed by threonine dehydratase: 134160888.
* L-Threonine => L-2-Amino-3-oxobutanoic acid. L-Threonine + NAD+ <=> L-2-Amino-3-oxobutanoic acid + NADH + H+ (R01465, EC 1.1.1.103). Catalysed by threonine 3-dehydrogenase: 134174001.
* L-Serine <=> Hydroxypyruvate. L-Serine + Pyruvate <=> Hydroxypyruvate + L-Alanine (R00585, EC 2.6.1.51). Catalysed by alanine-glyoxylate transaminase / serine-glyoxylate transaminase / serine-pyruvate transaminase: AGXT.
* L-Serine <=> Glycine. L-Serine + Glyoxylate <=> Hydroxypyruvate + Glycine (R00588, EC 2.6.1.45). Catalysed by alanine-glyoxylate transaminase / serine-glyoxylate transaminase / serine-pyruvate transaminase: AGXT.
* L-Serine <=> D-Serine (R00589, EC 5.1.1.18). Catalysed by serine racemase: SRR (134169405).
* D-Glycerate <=> Hydroxypyruvate. D-Glycerate + NAD+ <=> Hydroxypyruvate + NADH + H+ (R01388, EC 1.1.1.81). Catalysed by glyoxylate/hydroxypyruvate reductase: 134168488.
* D-Glycerate <=> Hydroxypyruvate. D-Glycerate + NADP+ <=> Hydroxypyruvate + NADPH + H+ (R01392, EC 1.1.1.79, 1.1.1.81). Catalysed by glyoxylate/hydroxypyruvate reductase: 134168488.
* 2-Phospho-D-glycerate <=> 3-Phospho-D-glycerate (R01518, EC 5.4.2.11). Catalysed by 2,3-bisphosphoglycerate-dependent phosphoglycerate mutase: PGAM1 (134159486); bisphosphoglycerate/phosphoglycerate mutase: BPGM (134162630).

Modules complete in this genome:
* Creatine pathway (M00047)
* Betaine metabolism, animals, betaine => glycine (M00974)
